A KEGG organism pathway
Organism: Corynebacterium kutscheri (Prokaryotes > Bacteria > Actinomycetota > Corynebacterium)
Derived from the reference map by orthology, which does not show that the pathway is active here.

Reaction sequence 1:
(1) alpha-D-Glucose => alpha-D-Glucose 6-phosphate. ATP + alpha-D-Glucose <=> ADP + alpha-D-Glucose 6-phosphate (R01786, EC 2.7.1.2). Catalysed by glucokinase: UL82_09140, glk (UL82_07090). Alternatively: Polyphosphate + alpha-D-Glucose <=> Polyphosphate + alpha-D-Glucose 6-phosphate (R02189, EC 2.7.1.63). Catalysed by polyphosphate glucokinase: ppgK (UL82_06030).
(2) alpha-D-Glucose 6-phosphate <=> D-Fructose 6-phosphate (R13199, EC 5.3.1.9). Catalysed by glucose-6-phosphate isomerase: pgi (UL82_08515).
(3) D-Fructose 6-phosphate => D-Fructose 1,6-bisphosphate. ATP + D-Fructose 6-phosphate <=> ADP + D-Fructose 1,6-bisphosphate (R00756, EC 2.7.1.11). Catalysed by ATP-dependent phosphofructokinase / diphosphate-dependent phosphofructokinase: pfkA (UL82_04060).
(4) D-Fructose 1,6-bisphosphate <=> Glycerone phosphate + D-Glyceraldehyde 3-phosphate (R01068, EC 4.1.2.13). Catalysed by fructose-bisphosphate aldolase, class II: fba (UL82_09425).
(5) Glycerone phosphate <=> D-Glyceraldehyde 3-phosphate. D-Glyceraldehyde 3-phosphate <=> Glycerone phosphate (R01015, EC 5.3.1.1). Catalysed by triosephosphate isomerase (TIM): tpiA (UL82_05535).
(6) D-Glyceraldehyde 3-phosphate <=> 3-Phospho-D-glyceroyl phosphate. D-Glyceraldehyde 3-phosphate + Orthophosphate + NAD+ <=> 3-Phospho-D-glyceroyl phosphate + NADH + H+ (R01061, EC 1.2.1.12). Catalysed by glyceraldehyde 3-phosphate dehydrogenase (phosphorylating): gap (UL82_05545), gapB (UL82_08265).
(7) 3-Phospho-D-glyceroyl phosphate <=> 3-Phospho-D-glycerate. ATP + 3-Phospho-D-glycerate <=> ADP + 3-Phospho-D-glyceroyl phosphate (R01512, EC 2.7.2.3). Catalysed by phosphoglycerate kinase: pgk (UL82_05540).
(8) 3-Phospho-D-glycerate <=> 2-Phospho-D-glycerate. 2-Phospho-D-glycerate <=> 3-Phospho-D-glycerate (R01518, EC 5.4.2.11). Catalysed by 2,3-bisphosphoglycerate-dependent phosphoglycerate mutase: gpmA (UL82_01195).
(9) 2-Phospho-D-glycerate <=> Phosphoenolpyruvate. 2-Phospho-D-glycerate <=> Phosphoenolpyruvate + H2O (R00658, EC 4.2.1.11). Catalysed by enolase 1/2/3: eno (UL82_08160).
(10) Phosphoenolpyruvate => Pyruvate. ATP + Pyruvate <=> ADP + Phosphoenolpyruvate (R00200, EC 2.7.1.40). Catalysed by pyruvate kinase: pyk (UL82_06720).

Reaction sequence 2:
(1) Oxaloacetate => Phosphoenolpyruvate. GTP + Oxaloacetate <=> GDP + Phosphoenolpyruvate + CO2 (R00431, EC 4.1.1.32). Catalysed by phosphoenolpyruvate carboxykinase (GTP): pckG (UL82_09880). Alternatively: ITP + Oxaloacetate <=> IDP + Phosphoenolpyruvate + CO2 (R00726, EC 4.1.1.32). Catalysed by phosphoenolpyruvate carboxykinase (GTP): pckG.
(2) Phosphoenolpyruvate <=> 2-Phospho-D-glycerate. Reaction R00658 (eno), as in step 9 of reaction sequence 1.
(3) 2-Phospho-D-glycerate <=> 3-Phospho-D-glycerate. Reaction R01518 (gpmA), as in step 8 of reaction sequence 1.
(4) 3-Phospho-D-glycerate <=> 3-Phospho-D-glyceroyl phosphate. Reaction R01512 (pgk), as in step 7 of reaction sequence 1.
(5) 3-Phospho-D-glyceroyl phosphate <=> D-Glyceraldehyde 3-phosphate. Reaction R01061 (gap, gapB), as in step 6 of reaction sequence 1.
(6) D-Glyceraldehyde 3-phosphate <=> Glycerone phosphate. Reaction R01015 (tpiA), as in step 5 of reaction sequence 1.
(7) Glycerone phosphate + D-Glyceraldehyde 3-phosphate <=> D-Fructose 1,6-bisphosphate. Reaction R01068 (fba), as in step 4 of reaction sequence 1.
(8) D-Fructose 1,6-bisphosphate => D-Fructose 6-phosphate. D-Fructose 1,6-bisphosphate + H2O <=> D-Fructose 6-phosphate + Orthophosphate (R00762, EC 3.1.3.11). Catalysed by fructose-1,6-bisphosphatase II: glpX (UL82_07995).

Reaction sequence 3:
(1) Pyruvate + Thiamin diphosphate => 2-(alpha-Hydroxyethyl)thiamine diphosphate. Pyruvate + Thiamin diphosphate <=> 2-(alpha-Hydroxyethyl)thiamine diphosphate + CO2 (R00014, EC 1.2.4.1). Catalysed by pyruvate dehydrogenase E1 component: aceE (UL82_03790).
(2) 2-(alpha-Hydroxyethyl)thiamine diphosphate + Enzyme N6-(lipoyl)lysine <=> [Dihydrolipoyllysine-residue acetyltransferase] S-acetyldihydrolipoyllysine + Thiamin diphosphate (R03270, EC 1.2.4.1). Catalysed by pyruvate dehydrogenase E1 component: aceE.
(3) [Dihydrolipoyllysine-residue acetyltransferase] S-acetyldihydrolipoyllysine <=> Acetyl-CoA + Enzyme N6-(dihydrolipoyl)lysine. Acetyl-CoA + Enzyme N6-(dihydrolipoyl)lysine <=> CoA + [Dihydrolipoyllysine-residue acetyltransferase] S-acetyldihydrolipoyllysine (R02569, EC 2.3.1.12). Catalysed by pyruvate dehydrogenase E2 component (dihydrolipoyllysine-residue acetyltransferase): aceF (UL82_07215).
- Alternative to steps 1-3: Pyruvate => Acetyl-CoA. Pyruvate + CoA + NAD+ <=> Acetyl-CoA + CO2 + NADH + H+ (R00209, EC 1.2.1.104). Catalysed by pyruvate dehydrogenase E1 component: aceE; dihydrolipoyl dehydrogenase: lpd (UL82_01120); pyruvate dehydrogenase E2 component (dihydrolipoyllysine-residue acetyltransferase): aceF.
(4) Enzyme N6-(dihydrolipoyl)lysine <=> Enzyme N6-(lipoyl)lysine. Enzyme N6-(dihydrolipoyl)lysine + NAD+ <=> Enzyme N6-(lipoyl)lysine + NADH + H+ (R07618, EC 1.8.1.4). Catalysed by dihydrolipoyl dehydrogenase: lpd.

Further reactions:
- beta-D-Glucose => beta-D-Glucose 6-phosphate. ATP + beta-D-Glucose <=> ADP + beta-D-Glucose 6-phosphate (R01600, EC 2.7.1.2). Catalysed by glucokinase: UL82_09140, glk.
- beta-D-Glucose => beta-D-Glucose 6-phosphate. Polyphosphate + beta-D-Glucose <=> Polyphosphate + beta-D-Glucose 6-phosphate (R02187, EC 2.7.1.63). Catalysed by polyphosphate glucokinase: ppgK.
- alpha-D-Glucose 6-phosphate <=> beta-D-Glucose 6-phosphate (R02739, EC 5.3.1.9). Catalysed by glucose-6-phosphate isomerase: pgi.
- alpha-D-Glucose 6-phosphate <=> beta-D-Fructose 6-phosphate (R02740, EC 5.3.1.9). Catalysed by glucose-6-phosphate isomerase: pgi.
- D-Fructose 6-phosphate <=> D-Fructose 1,6-bisphosphate. Diphosphate + D-Fructose 6-phosphate <=> Orthophosphate + D-Fructose 1,6-bisphosphate (R00764, EC 2.7.1.90). Catalysed by ATP-dependent phosphofructokinase / diphosphate-dependent phosphofructokinase: pfkA.
- Acetaldehyde <=> Acetate. Acetaldehyde + NADP+ + H2O <=> Acetate + NADPH + H+ (R00711, EC 1.2.1.-). Catalysed by aldehyde dehydrogenase: aldA (UL82_09520).
- (S)-Lactate <=> Pyruvate. (S)-Lactate + NAD+ <=> Pyruvate + NADH + H+ (R00703, EC 1.1.1.27). Catalysed by L-lactate dehydrogenase: ldh (UL82_10100).
- Ethanol <=> Acetaldehyde. Ethanol + NADP+ <=> Acetaldehyde + NADPH + H+ (R00746, EC 1.1.1.2). Catalysed by alcohol dehydrogenase (NADP+): adhA (UL82_04030).
- Ethanol <=> Acetaldehyde. Ethanol + NAD+ <=> Acetaldehyde + NADH + H+ (R00754, EC 1.1.1.1). Catalysed by alcohol dehydrogenase, propanol-preferring: adh (UL82_09515).
- D-Glucose 1-phosphate <=> alpha-D-Glucose 6-phosphate (R00959, EC 5.4.2.2). Catalysed by phosphoglucomutase: pgm (UL82_02990).
- Salicin 6-phosphate => beta-D-Glucose 6-phosphate. Salicin 6-phosphate + H2O <=> Salicyl alcohol + beta-D-Glucose 6-phosphate (R05134, EC 3.2.1.86). Catalysed by 6-phospho-beta-glucosidase: abgA (UL82_10410).
- Arbutin 6-phosphate => beta-D-Glucose 6-phosphate. Arbutin 6-phosphate + H2O <=> Hydroquinone + beta-D-Glucose 6-phosphate (R05133, EC 3.2.1.86). Catalysed by 6-phospho-beta-glucosidase: abgA.

The pathway described above: Glycolysis / Gluconeogenesis - Corynebacterium kutscheri
KEGG pathway cku00010
Class: Metabolism > Carbohydrate metabolism

Modules complete in this genome:
- Glycolysis, core module involving three-carbon compounds (M00002)
- Gluconeogenesis, oxaloacetate => fructose-6P (M00003)
- Glycolysis (Embden-Meyerhof pathway), glucose => pyruvate (M00001)
- Pyruvate oxidation, pyruvate => acetyl-CoA (M00307)
